# Protein modification > phosphorylation > bifunctional protein kinase and mRNA endoribonuclease (IRE)

Organism: Tarenaya hassleriana
Source: MapMan bin assignment (PLAZA 5.0)

Genes assigned to this bin (2):
- THA.LOC104819713
- THA.LOC104813183

Identifier: 18.4.12
Parent bin: Protein modification > phosphorylation
